A KEGG organism pathway
Organism: Methylocaldum szegediense (Prokaryotes > Bacteria > other Gammaproteobacteria > Methylocaldum)
Genes are placed on KEGG's reference pathway by orthology. The organism may not use every step.

Reactions:
  Trinitrotoluene => 4-Hydroxylamino-2,6-dinitrotoluene. Trinitrotoluene + 2 NADPH + 2 H+ <=> 4-Hydroxylamino-2,6-dinitrotoluene + 2 NADP+ + H2O (R08014, EC 1.-.-.-). Catalysed by N-ethylmaleimide reductase: nemA (MSZNOR_3110).
  2,4-Diamino-6-nitrotoluene <=> 2,4-Diamino-6-hydroxylaminotoluene (R08034, EC 1.12.99.6). Catalysed by hydrogenase large subunit: hyaB (MSZNOR_0441); hydrogenase small subunit: hyaA (MSZNOR_0440).
  Trinitrotoluene => 4-Hydroxylamino-2,6-dinitrotoluene. Trinitrotoluene + 2 NADH + 2 H+ <=> 4-Hydroxylamino-2,6-dinitrotoluene + 2 NAD+ + H2O (R08017, EC 1.-.-.-). Catalysed by N-ethylmaleimide reductase: nemA.
  Trinitrotoluene => 2-Hydroxylamino-4,6-dinitrotoluene. Trinitrotoluene + 2 NADH + 2 H+ <=> 2-Hydroxylamino-4,6-dinitrotoluene + 2 NAD+ + H2O (R08042, EC 1.-.-.-). Catalysed by N-ethylmaleimide reductase: nemA.

This pathway is Nitrotoluene degradation - Methylocaldum szegediense.
KEGG pathway msze00633
Class: Metabolism > Xenobiotics biodegradation and metabolism
